A KEGG organism pathway
Organism: Endozoicomonas montiporae (Prokaryotes > Bacteria > other Gammaproteobacteria > Endozoicomonas)
Genes are placed on KEGG's reference pathway by orthology. The organism may not use every step.

## Reaction sequence 1 (genes listed for only part of it)
1) GTP => Formamidopyrimidine nucleoside triphosphate. GTP + H2O <=> Formamidopyrimidine nucleoside triphosphate (R00428, EC 3.5.4.16). Catalysed by GTP cyclohydrolase IA: gch1 (EZMO1_4091).
2) Formamidopyrimidine nucleoside triphosphate => 2,5-Diaminopyrimidine nucleoside triphosphate. Formamidopyrimidine nucleoside triphosphate + H2O <=> 2,5-Diaminopyrimidine nucleoside triphosphate + Formate (R05046, EC 3.5.4.16). Catalysed by GTP cyclohydrolase IA: gch1.
3) 2,5-Diaminopyrimidine nucleoside triphosphate <=> 2,5-Diamino-6-(5'-triphosphoryl-3',4'-trihydroxy-2'-oxopentyl)-amino-4-oxopyrimidine (R05048, EC 3.5.4.16). Catalysed by GTP cyclohydrolase IA: gch1.
4) 2,5-Diamino-6-(5'-triphosphoryl-3',4'-trihydroxy-2'-oxopentyl)-amino-4-oxopyrimidine => 7,8-Dihydroneopterin 3'-triphosphate. 7,8-Dihydroneopterin 3'-triphosphate + H2O <=> 2,5-Diamino-6-(5'-triphosphoryl-3',4'-trihydroxy-2'-oxopentyl)-amino-4-oxopyrimidine (R04639, EC 3.5.4.16). Catalysed by GTP cyclohydrolase IA: gch1.
5) 7,8-Dihydroneopterin 3'-triphosphate => Dihydroneopterin phosphate. Reaction R04638. No gene is listed for this step.
6) Dihydroneopterin phosphate => 7,8-Dihydroneopterin. Reaction R04621. No gene is listed for this step.
- Alternative to steps 5-6: 7,8-Dihydroneopterin 3'-triphosphate => 7,8-Dihydroneopterin. 7,8-Dihydroneopterin 3'-triphosphate + 3 H2O <=> 7,8-Dihydroneopterin + 3 Orthophosphate (R04620, EC 3.1.3.1). Catalysed by alkaline phosphatase: ppb (EZMO1_3839).
7) 7,8-Dihydroneopterin => 6-(Hydroxymethyl)-7,8-dihydropterin. 7,8-Dihydroneopterin <=> Glycolaldehyde + 6-(Hydroxymethyl)-7,8-dihydropterin (R03504, EC 4.1.2.25). Catalysed by 7,8-dihydroneopterin aldolase/epimerase/oxygenase: folB (EZMO1_4256).
8) 6-(Hydroxymethyl)-7,8-dihydropterin => 6-Hydroxymethyl-7,8-dihydropterin diphosphate. ATP + 6-(Hydroxymethyl)-7,8-dihydropterin <=> AMP + 6-Hydroxymethyl-7,8-dihydropterin diphosphate (R03503, EC 2.7.6.3). Catalysed by 2-amino-4-hydroxy-6-hydroxymethyldihydropteridine diphosphokinase: folK1 (EZMO1_4255), folK2 (EZMO1_4672).
9) From the product of step 7: 6-(Hydroxymethyl)-7,8-dihydropterin => Dihydropteroate. 6-(Hydroxymethyl)-7,8-dihydropterin + 4-Aminobenzoate <=> Dihydropteroate + H2O (R03066, EC 2.5.1.15). Catalysed by dihydropteroate synthase: folP (EZMO1_4280).
10) From the product of step 8: 6-Hydroxymethyl-7,8-dihydropterin diphosphate => Dihydropteroate. 6-Hydroxymethyl-7,8-dihydropterin diphosphate + 4-Aminobenzoate <=> Diphosphate + Dihydropteroate (R03067, EC 2.5.1.15). Catalysed by dihydropteroate synthase: folP.
11) Dihydropteroate => Dihydrofolate. ATP + Dihydropteroate + L-Glutamate <=> ADP + Orthophosphate + Dihydrofolate (R02237, EC 6.3.2.12, 6.3.2.17). Catalysed by dihydrofolate synthase / folylpolyglutamate synthase: folC (EZMO1_2793).
12) Dihydrofolate <=> Tetrahydrofolate. Tetrahydrofolate + NAD+ <=> Dihydrofolate + NADH + H+ (R00936, EC 1.5.1.3). Catalysed by dihydrofolate reductase: folA (EZMO1_4541). Alternatively: Tetrahydrofolate + NADP+ <=> Dihydrofolate + NADPH + H+ (R00939, EC 1.5.1.3). Catalysed by dihydrofolate reductase: folA.

## Reaction sequence 2
1) GTP => (8S)-3',8-Cyclo-7,8-dihydroguanosine 5'-triphosphate. GTP + S-Adenosyl-L-methionine + Reduced acceptor <=> (8S)-3',8-Cyclo-7,8-dihydroguanosine 5'-triphosphate + 5'-Deoxyadenosine + L-Methionine + Acceptor (R09394, EC 4.1.99.22). Catalysed by GTP 3',8-cyclase: moaA (EZMO1_1761).
2) (8S)-3',8-Cyclo-7,8-dihydroguanosine 5'-triphosphate => Precursor Z. (8S)-3',8-Cyclo-7,8-dihydroguanosine 5'-triphosphate + H2O <=> Precursor Z + Diphosphate (R11372, EC 4.6.1.17). Catalysed by cyclic pyranopterin monophosphate synthase: moaC (EZMO1_1772).
3) Precursor Z => Molybdopterin. Precursor Z + 2 Thiocarboxy-[sulfur-carrier protein] <=> Molybdopterin + 2 Sulfur-carrier protein (R09395, EC 2.8.1.12). Catalysed by molybdopterin synthase catalytic subunit: moaE (EZMO1_1770).
4) Molybdopterin => Adenylated molybdopterin. ATP + Molybdopterin <=> Diphosphate + Adenylated molybdopterin (R09726, EC 2.7.7.75). Catalysed by molybdopterin adenylyltransferase: moaB (EZMO1_1773).
5) Adenylated molybdopterin => Molybdoenzyme molybdenum cofactor. Adenylated molybdopterin + Molybdate <=> Molybdoenzyme molybdenum cofactor + AMP + H2O (R09735, EC 2.10.1.1). Catalysed by molybdopterin molybdotransferase: moeA (EZMO1_1763).

## Reaction sequence 3 (genes listed for only part of it)
1) GTP => Formamidopyrimidine nucleoside triphosphate. Reaction R00428 (gch1), as in step 1 of reaction sequence 1.
2) Formamidopyrimidine nucleoside triphosphate => 2,5-Diaminopyrimidine nucleoside triphosphate. Reaction R05046 (gch1), as in step 2 of reaction sequence 1.
3) 2,5-Diaminopyrimidine nucleoside triphosphate => 2,5-Diamino-6-(5'-triphosphoryl-3',4'-trihydroxy-2'-oxopentyl)-amino-4-oxopyrimidine. Reaction R05048 (gch1), as in step 3 of reaction sequence 1.
4) 2,5-Diamino-6-(5'-triphosphoryl-3',4'-trihydroxy-2'-oxopentyl)-amino-4-oxopyrimidine => 7,8-Dihydroneopterin 3'-triphosphate. Reaction R04639 (gch1), as in step 4 of reaction sequence 1.
5) 7,8-Dihydroneopterin 3'-triphosphate => 6-Carboxy-5,6,7,8-tetrahydropterin. Reaction R09959. No gene is listed for this step.
6) 6-Carboxy-5,6,7,8-tetrahydropterin => 7-Carboxy-7-carbaguanine. 6-Carboxy-5,6,7,8-tetrahydropterin <=> 7-Carboxy-7-carbaguanine + Ammonia (R10002, EC 4.3.99.3). Catalysed by 7-carboxy-7-deazaguanine synthase: queE (EZMO1_3068).
7) 7-Carboxy-7-carbaguanine => 7-Cyano-7-carbaguanine. 2 ATP + Ammonia + 7-Carboxy-7-carbaguanine <=> 2 AMP + 2 Diphosphate + 7-Cyano-7-carbaguanine (R09978, EC 6.3.4.20). Catalysed by 7-cyano-7-deazaguanine synthase: queC (EZMO1_3067).
8) 7-Cyano-7-carbaguanine => 7-Aminomethyl-7-carbaguanine. 7-Aminomethyl-7-carbaguanine + 2 NADP+ <=> 7-Cyano-7-carbaguanine + 2 NADPH + 2 H+ (R07605, EC 1.7.1.13). Catalysed by 7-cyano-7-deazaguanine reductase: queF (EZMO1_3609).

## Further reactions
- GTP => 2,5-Diamino-6-(5-phospho-D-ribosylamino)pyrimidin-4(3H)-one. GTP + 4 H2O <=> Formate + 2,5-Diamino-6-(5-phospho-D-ribosylamino)pyrimidin-4(3H)-one + 2 Orthophosphate (R00425, EC 3.5.4.25). Catalysed by GTP cyclohydrolase II: ribA (EZMO1_4390); 3,4-dihydroxy 2-butanone 4-phosphate synthase / GTP cyclohydrolase II: ribBA (EZMO1_4395).
- 7,8-Dihydroneopterin => 7,8-Dihydroxanthopterin. 7,8-Dihydroneopterin + Oxygen <=> 7,8-Dihydroxanthopterin + Formate + Glycolaldehyde (R11037, EC 1.13.11.81). Catalysed by 7,8-dihydroneopterin aldolase/epimerase/oxygenase: folB.
- 7,8-Dihydroneopterin <=> 7,8-Dihydromonapterin (R11073, EC 5.1.99.8). Catalysed by 7,8-dihydroneopterin aldolase/epimerase/oxygenase: folB.
- Dihydrofolate <=> Folate. Dihydrofolate + NAD+ <=> Folate + NADH + H+ (R02235, EC 1.5.1.3). Catalysed by dihydrofolate reductase: folA.
- Folate => Tetrahydrofolate. Tetrahydrofolate + 2 NAD+ <=> Folate + 2 NADH + 2 H+ (R00937, EC 1.5.1.3). Catalysed by dihydrofolate reductase: folA.
- Tetrahydrofolate <=> THF-L-glutamate. ATP + Tetrahydrofolate + L-Glutamate <=> ADP + Orthophosphate + THF-L-glutamate (R00942, EC 6.3.2.17). Catalysed by dihydrofolate synthase / folylpolyglutamate synthase: folC.
- Folate => Tetrahydrofolate. Tetrahydrofolate + 2 NADP+ <=> Folate + 2 NADPH + 2 H+ (R00940, EC 1.5.1.3). Catalysed by dihydrofolate reductase: folA.
- Dihydrofolate <=> Folate. Dihydrofolate + NADP+ <=> Folate + NADPH + H+ (R02236, EC 1.5.1.3). Catalysed by dihydrofolate reductase: folA.
- Tetrahydrobiopterin => 4a-Hydroxytetrahydrobiopterin. L-Phenylalanine + Tetrahydrobiopterin + Oxygen <=> L-Tyrosine + 4a-Hydroxytetrahydrobiopterin (R07211, EC 1.14.16.1). Catalysed by phenylalanine-4-hydroxylase: phhA (EZMO1_2194).
- 4a-Hydroxytetrahydrobiopterin => Dihydrobiopterin. 4a-Hydroxytetrahydrobiopterin <=> Dihydrobiopterin + H2O (R04734, EC 4.2.1.96). Catalysed by 4a-hydroxytetrahydrobiopterin dehydratase: pcbD (EZMO1_2404).
- 7,8-Dihydrobiopterin => Tetrahydrobiopterin. Tetrahydrobiopterin + NADP+ <=> 7,8-Dihydrobiopterin + NADPH + H+ (R11765, EC 1.5.1.3). Catalysed by dihydrofolate reductase: folA.
- Molybdoenzyme molybdenum cofactor => Guanylyl molybdenum cofactor. Molybdoenzyme molybdenum cofactor + GTP <=> Guanylyl molybdenum cofactor + Diphosphate (R11581, EC 2.7.7.77). Catalysed by molybdenum cofactor guanylyltransferase: mobA (EZMO1_1774).
- Molybdoenzyme molybdenum cofactor => Cytidylyl molybdenum cofactor. Molybdoenzyme molybdenum cofactor + CTP <=> Cytidylyl molybdenum cofactor + Diphosphate (R11582, EC 2.7.7.76). Catalysed by molybdenum cofactor cytidylyltransferase: mocA (EZMO1_3749).
- Chorismate => 4-Amino-4-deoxychorismate. Chorismate + L-Glutamine <=> 4-Amino-4-deoxychorismate + L-Glutamate (R01716, EC 2.6.1.85). Catalysed by para-aminobenzoate synthetase component I: pabA (EZMO1_2381).
- 4-Amino-4-deoxychorismate => 4-Aminobenzoate. 4-Amino-4-deoxychorismate <=> 4-Aminobenzoate + Pyruvate (R05553, EC 4.1.3.38). Catalysed by 4-amino-4-deoxychorismate lyase: pabC (EZMO1_2977).
- 5,6,7,8-Tetrahydromethanopterin => Tetrahydrosarcinapterin. ATP + 5,6,7,8-Tetrahydromethanopterin + L-Glutamate <=> ADP + Orthophosphate + Tetrahydrosarcinapterin (R09594, EC 6.3.2.33). Catalysed by tetrahydromethanopterin:alpha-L-glutamate ligase: rimK (EZMO1_4142).
- THF-polyglutamate <=> THF-polyglutamate. ATP + THF-polyglutamate(n) + L-Glutamate <=> ADP + Orthophosphate + THF-polyglutamate(n+1) (R04241, EC 6.3.2.17). Catalysed by dihydrofolate synthase / folylpolyglutamate synthase: folC.

## Compounds on the reference map, across all species
GTP; Tetrahydrofolate; 5-Phospho-alpha-D-ribose 1-diphosphate; 4-Hydroxybenzoate; Chorismate; Glycolaldehyde; Dihydrobiopterin; Tetrahydrobiopterin; Dihydrofolate; Folate; 4-Aminobenzoate; Sepiapterin; Dihydropteroate; 5,6,7,8-Tetrahydromethanopterin; 6-(Hydroxymethyl)-7,8-dihydropterin; 2,5-Diamino-6-(5-phospho-D-ribosylamino)pyrimidin-4(3H)-one; Pyrimidodiazepine; 7,8-Dihydrobiopterin; THF-polyglutamate; 6-Pyruvoyltetrahydropterin; 6-Lactoyl-5,6,7,8-tetrahydropterin; 6-Hydroxymethyl-7,8-dihydropterin diphosphate; 7,8-Dihydroneopterin; 7,8-Dihydroneopterin 3'-triphosphate; Formamidopyrimidine nucleoside triphosphate; 2,5-Diaminopyrimidine nucleoside triphosphate; Molybdopterin; Dihydroneopterin phosphate; Neopterin; 7,8-Dihydromethanopterin; 2,5-Diamino-6-(5'-triphosphoryl-3',4'-trihydroxy-2'-oxopentyl)-amino-4-oxopyrimidine; Biopterin; THF-L-glutamate; 4-Amino-4-deoxychorismate; 4a-Hydroxytetrahydrobiopterin; 7-Cyano-7-carbaguanine; 7-Aminomethyl-7-carbaguanine; Molybdoenzyme molybdenum cofactor; Precursor Z; Tetrahydrosarcinapterin; Adenylated molybdopterin; Guanylyl molybdenum cofactor; 6-Carboxy-5,6,7,8-tetrahydropterin; 7-Carboxy-7-carbaguanine; L-threo-Tetrahydrobiopterin; 4-(beta-D-Ribofuranosyl)aniline 5'-phosphate; N-[(7,8-Dihydropterin-6-yl)methyl]-4-(beta-D-ribofuranosyl)aniline 5'-phosphate; 7,8-Dihydroneopterin 2'-phosphate; 7,8-Dihydroneopterin 2',3'-cyclic phosphate; 5,6,7,8-Tetrahydromonapterin; 7,8-Dihydromonapterin; 7,8-Dihydroxanthopterin; 7,8-Dihydromonapterin 3'-triphosphate; 4-(beta-D-Ribofuranosyl)phenol 5'-phosphate; (8S)-3',8-Cyclo-7,8-dihydroguanosine 5'-triphosphate; Cytidylyl molybdenum cofactor; Thio-molybdenum cofactor; 6-(1'-Hydroxy-2'-oxopropyl)-tetrahydropterin

The pathway described above: Folate biosynthesis - Endozoicomonas montiporae
KEGG pathway emp00790
Class: Metabolism > Metabolism of cofactors and vitamins

## Modules complete in this genome
- Tetrahydrofolate biosynthesis, GTP => THF (M00126)
- Molybdenum cofactor biosynthesis, GTP => molybdenum cofactor (M00880)

## Related pathways
- Purine metabolism; Benzoate degradation; Phenylalanine, tyrosine and tryptophan biosynthesis; One carbon pool by folate; Methane metabolism
